proanthocyanidins biosynthesis from flavanols

Organism: Oryza barthii
Source: ObarthiiCyc enzyme list, placed on PMN pathways by enzyme name (computationally predicted pathway/genome database)

Reaction steps:
1. a (2R,3S,4S)-leucoanthocyanidin + 2-oxoglutarate + dioxygen => a (4S)- 2,3-dehydroflavan-3,4-diol + succinate + CO2 + H2O (EC 1.14.20.4; RXN-18348)
   enzyme: anthocyanidin synthase, encoded by OBART11G11910, OBART01G15720
2. a (4S)- 2,3-dehydroflavan-3,4-diol + H+ => an anthocyanidin with a 3-hydroxy group + H2O (RXN-18349; spontaneous)
3. an anthocyanidin with a 3-hydroxy group + 2 NAD(P)H + H+ => a (2R,3R)-flavan-3-ol + 2 NAD(P)+ (EC 1.3.1.77; RXN-10693)
   enzyme: anthocyanidin reductase, encoded by OBART07G20990, OBART07G21230, OBART07G21270, OBART07G21280
4. a (2R,3R)-flavan-3-ol + UDP-α-D-glucose => a (2R,3R)-flavan-3-ol-3'-O-glucoside + UDP + H+ (EC 2.4.1; RXN-17698)
   no enzyme is linked to this step in the database
5. a (2R,3S,4S)-leucoanthocyanidin + NADPH + H+ => a (2R,3S)-flavan-3-ol + NADP+ + H2O (EC 1.17.1.3; RXN-10692)
   enzyme: leucoanthocyanidin reductase, encoded by OBART03G11230
6. a (2R,3S)-flavan-3-ol + UDP-α-D-glucose => a (2R,3S)-flavan-3-ol-3'-O-glucoside + UDP + H+ (EC 2.4.1; RXN-17699)
   no enzyme is linked to this step in the database
7. a (2R,3R)-flavan-3-ol-3'-O-glucoside + a (2R,3S)-flavan-3-ol-3'-O-glucoside + dioxygen => a proanthocyanidin + 2 H2O + 2 β-D-glucopyranose (RXN-10691)
   no enzyme is linked to this step in the database
   follows step 4

Genes (7): OBART11G11910, OBART01G15720, OBART07G20990, OBART07G21230, OBART07G21270, OBART07G21280, OBART03G11230

Identifier: PWY-641
Pathway class: Proanthocyanidin Biosynthesis
Linked pathways: an anthocyanidin -> anthocyanin biosynthesis; (2R,3S,4S)-leucocyanidin -> leucopelargonidin and leucocyanidin biosynthesis; (2R,3S,4S)-leucopelargonidin -> leucopelargonidin and leucocyanidin biosynthesis
Evidence in the reference record: experimental
References: PMID 12376625, 12368498, 11549766, 11283341

Summary (from the reference record of this pathway):
Proanthocyanin biosynthesis occurs in Arabidopsis mainly in the seed coat. Proanthocyanidin is a condensed tannin, or polymeric flavonol.
